Pectin degradation in Aliirhizobium wenxiniae

Class: Glycan metabolism. Proteins placed by automatic annotation (unreviewed entries).

Sub-pathway: 2-dehydro-3-deoxy-D-gluconate from pectin
Step 4 of 5: 5-dehydro-4-deoxy-D-glucuronate isomerase (EC 5.3.1.17). Genes: kduI (HNQ72_001573, A0A7W9Y4E0), kduI (HNQ72_005710, A0A7W9YC71), kduI (HNQ72_003230, A0A7X0D0F6)
  5-dehydro-4-deoxy-D-glucuronate = 3-deoxy-D-glycero-2,5-hexodiulosonate [RHEA:23896]
